MapMan bin: Amino acid metabolism > biosynthesis > aspartate family > aspartate-derived amino acids > isoleucine > threonine reactive imine intermediate deaminase (RidA)
Species: Durio zibethinus
Database: MapMan bin assignment (PLAZA 5.0)
Identifier: 4.1.2.2.8.1
Parent bin: Amino acid metabolism > biosynthesis > aspartate family > aspartate-derived amino acids > isoleucine

Genes assigned to this bin (4):
Duzib093G1470, Duzib093G1533, Duzib093G2089, Duzib213G0954
